chlorophyll a degradation I

Organism: Capsella grandiflora
Source: CgrandifloraCyc enzyme list, placed on PMN pathways by enzyme name (computationally predicted pathway/genome database)

Identifier: PWY-5098
Pathway class: Chlorophyll a Degradation
Evidence in the reference record: computational

Summary (from the reference record of this pathway):
General Information: Chlorophyll degradation, corresponding to the loss of green color, is an integral part of leaf senescence and fruit ripening [PMID 16113212, 15012204, 10767575, 12675736]. Chlorophyll degradation occurs in plastids and is divided into early steps which are common to all plants and lead to the production of a colourless, blue-fluorescing intermediate (primary fluorescent chlorophyll catabolite or pFCC) via the formation of a red chlorophyll catabolite (RCC). The final steps of chlorophyll catabolism are species-specific and involve a diversity of modifications of pFCC before the catabolites are finally stored in the vacuole in the form of NCCs [PMID 15012204, 16448336]. NCCs share a common tetrapyrrolic skeleton with an oxygenolytically opened porphyrin macrocycle, with peripheral, species-specific modification at several side chains within different NCCs. The final conversion of modified FCCs to NCCs is a non-enzymatic reaction catalyzed by the acidic vacuolar pH. Enzymatic steps: One of the first step of chlorophyll degradation is dephytylation, or removal of the phytol moiety of the compound. A substantial portion of this phytol remains esterified with fatty acids and with acetic acid, whilst the rest is photooxidatively converted into various isoprenoid compounds. This step is catalyzed by chlorophyllases which have been described in several plants species (for review see [PMID 16448336]) and acts primarily on chlorophyll a. The second enzyme of the pathway, Mg dechelatase, remains elusive. This enzyme catalyzes the release of Mg2+ from chlorophyllide a in exchange from two protons to form pheophorbide a. Since the purification of the protein has been unsuccessful and has led to the detection of a low-molecular-weight compound rather than a protein, the removal of Mg2+ from chlorophyllide a has been postulated to be performed by a 'Mg-dechelating substance', or MCS. It is uncertain whether MCS represents an active cofactor of Mg-dechelatase. The structure of either Mg-dechelatase or MCS remains to be determined [PMID 16448336]. The next two steps are decisive in the loss of green colour. The ring-opening of, and production of the first identifiable colourless product pFCC from pheophorbide a requires two proteins from gerontoplasts membranes and stroma. Opening of the ring through oxygenolysis of pheophorbide a is catalyzed by the membrane-localized, nonheme iron-containing monooxygenase, pheophorbide a oxygenase (PaO) which yields red bilin RCC. This compound is channeled to RCCR which further reduces it to form pFCC. Both enzymes use reduced ferredoxin as immediate electron donor[PMID 15012204].

Reactions in order:
1. chlorophyll a + H2O => H+ + chlorophyllide a + phytol (EC 3.1.1.14; RXN-7738)
   enzyme: Chlorophyllase, encoded by Cagra.1961s0038, Cagra.6369s0007
2. chlorophyllide a + 2 H+ => pheophorbide a + Mg2+ (EC 4.99.1.10; RXN-7739)
   enzyme: magnesium dechelatase, encoded by Cagra.9729s0002, Cagra.24005s0001, Cagra.6745s0005
3. pheophorbide a + dioxygen + 2 reduced ferredoxin [iron-sulfur] cluster + 2 H+ => epoxypheophorbide a + H2O + 2 oxidized ferredoxin [iron-sulfur] cluster (RXN-17252)
   enzyme: pheophorbide a oxygenase, encoded by Cagra.3467s0002, Cagra.4327s0007, Cagra.1004s0005
4. epoxypheophorbide a + H2O => red chlorophyll catabolite (RXN-17253; spontaneous)
5. red chlorophyll catabolite + 2 reduced ferredoxin [iron-sulfur] cluster + 2 H+ => primary fluorescent chlorophyll catabolite + 2 oxidized ferredoxin [iron-sulfur] cluster (EC 1.3.7.12; RXN-7741)
   enzyme: red chlorophyll catabolite reductase, encoded by Cagra.4909s0038
6. pheophorbide a + H2O + H+ => pyropheophorbide a + methanol + CO2 (EC 3.1.1.82; 3.1.1.82-RXN)
   enzyme: pheophorbidase, encoded by Cagra.4221s0001, Cagra.6333s0005
   follows step 2

Genes (11): Cagra.1961s0038, Cagra.6369s0007, Cagra.9729s0002, Cagra.24005s0001, Cagra.6745s0005, Cagra.3467s0002, Cagra.4327s0007, Cagra.1004s0005, Cagra.4909s0038, Cagra.4221s0001, Cagra.6333s0005
